One subsystem of EMBL GEMs Heliobacterium modesticaldum Ice1 Ice1 ATCC 51547, a genome-scale metabolic model of Heliobacterium modesticaldum Ice1 Ice1 ATCC 51547: 28 reactions and 15 genes.
The model file names no subsystems; reactions are grouped by the subsystem or pathway that their identifiers have in BiGG, VMH, KEGG or MetaCyc, so a group may be only a fragment of its pathway.

1. Calcium / sodium antiporter (1:1)
   Calcium [cytosol] + Sodium [periplasm] <=> Sodium [cytosol] + Calcium [periplasm]

2. Chloride transport out via proton antiport (2:1) (periplasm)
   H+ [cytosol] + 2 Chloride [periplasm] => 2 Chloride [cytosol] + H+ [periplasm]
   Genes: WP_041313827.1

3. Mercury (Hg+2) ABC transporter (periplasm)
   ATP [cytosol] + H2O [cytosol] + Hg2+ [cytosol] => ADP [cytosol] + H+ [cytosol] + Phosphate [cytosol] + Hg2+ [periplasm]
   Genes: WP_083765248.1

4. Mercury (Hg+2) transport out via proton antiport (periplasm)
   Hg2+ [cytosol] + H+ [periplasm] => H+ [cytosol] + Hg2+ [periplasm]
   Genes: WP_012282904.1

5. Potassium transport in via proton symport (periplasm)
   H+ [periplasm] + Potassium [periplasm] => H+ [cytosol] + Potassium [cytosol]
   Genes: WP_012282076.1

6. Sodium proton antiporter (H:NA is 2) (periplasm)
   Sodium [cytosol] + 2 H+ [periplasm] => 2 H+ [cytosol] + Sodium [periplasm]
   Genes: WP_012282630.1

7. Ammonia reversible transport (periplasm)
   Ammonium [periplasm] <=> Ammonium [cytosol]
   Genes: none (spontaneous)

8. Phosphate reversible transport via symport (periplasm)
   H+ [periplasm] + Phosphate [periplasm] <=> H+ [cytosol] + Phosphate [cytosol]
   Genes: WP_012283758.1

9. Sulfate transport via ABC system (periplasm), EC 3.6.3.25
   ATP [cytosol] + H2O [cytosol] + Sulfate [periplasm] => ADP [cytosol] + H+ [cytosol] + Phosphate [cytosol] + Sulfate [cytosol]
   Genes: WP_012281932.1 and WP_012281934.1 and WP_012281936.1 and WP_049754030.1

10. Cadmium (Cd+2) ABC transporter (periplasm), EC 3.6.3.46
   ATP [cytosol] + Cadmium [cytosol] + H2O [cytosol] => ADP [cytosol] + H+ [cytosol] + Phosphate [cytosol] + Cadmium [periplasm]
   Genes: WP_083765248.1

11. Cadmium (+2) transport in via permease (no H+)
   Cadmium [periplasm] => Cadmium [cytosol]
   Genes: WP_012281480.1

12. Cadmium (Cd+2) transport out via proton antiport (periplasm)
   Cadmium [cytosol] + H+ [periplasm] => H+ [cytosol] + Cadmium [periplasm]
   Genes: WP_012282904.1

13. Cobalt (Co+2) ABC transporter (periplasm)
   ATP [cytosol] + Co2+ [cytosol] + H2O [cytosol] => ADP [cytosol] + H+ [cytosol] + Phosphate [cytosol] + Co2+ [periplasm]
   Genes: WP_083765248.1

14. Cobalt transport in via permease (no H+)
   Co2+ [periplasm] => Co2+ [cytosol]
   Genes: WP_012281480.1

15. Cobalt (Co+2) transport out via proton antiport (periplasm)
   Co2+ [cytosol] + H+ [periplasm] => H+ [cytosol] + Co2+ [periplasm]
   Genes: WP_012282904.1

16. Copper (Cu+2) ABC transporter (periplasm), EC 3.6.3.4
   ATP [cytosol] + Cu2+ [cytosol] + H2O [cytosol] => ADP [cytosol] + H+ [cytosol] + Phosphate [cytosol] + Cu2+ [periplasm]
   Genes: WP_083765248.1

17. Copper transport in via permease (no H+)
   Cu2+ [periplasm] => Cu2+ [cytosol]
   Genes: WP_012281480.1

18. Iron (II) transport via ABC system (periplasm)
   ATP [cytosol] + H2O [cytosol] + Fe2+ [periplasm] => ADP [cytosol] + Fe2+ [cytosol] + H+ [cytosol] + Phosphate [cytosol]
   Genes: WP_041313002.1

19. Iron (Fe+2) transport out via proton antiport (periplasm)
   Fe2+ [cytosol] + H+ [periplasm] => H+ [cytosol] + Fe2+ [periplasm]
   Genes: WP_012282904.1

20. Iron (+2) transport in via permease (no H+)
   Fe2+ [periplasm] => Fe2+ [cytosol]
   Genes: WP_012281480.1

21. Manganese (Mn+2) transport out via proton antiport (periplasm)
   Mn2+ [cytosol] + H+ [periplasm] => H+ [cytosol] + Mn2+ [periplasm]
   Genes: WP_012282904.1

22. Manganese transport in via permease (no H+)
   Mn2+ [periplasm] => Mn2+ [cytosol]
   Genes: WP_012281480.1

23. Nickle (Ni+2) ABC transporter (periplasm), EC 3.6.3.24
   ATP [cytosol] + H2O [cytosol] + Nickel [cytosol] => ADP [cytosol] + H+ [cytosol] + Phosphate [cytosol] + Nickel [periplasm]
   Genes: WP_083765248.1

24. Nickel transport via ABC system (uptake, periplasm), EC 3.6.3.24
   ATP [cytosol] + H2O [cytosol] + Nickel [periplasm] => ADP [cytosol] + H+ [cytosol] + Nickel [cytosol] + Phosphate [cytosol]
   Genes: WP_012283984.1 and WP_012283985.1 and WP_012283986.1

25. Nickle (Ni+2) transport out via proton antiport (periplasm)
   Nickel [cytosol] + H+ [periplasm] => H+ [cytosol] + Nickel [periplasm]
   Genes: WP_012282904.1

26. Zinc (Zn+2) ABC transporter, efflux (periplasm), EC 3.6.3.5
   ATP [cytosol] + H2O [cytosol] + Zinc [cytosol] => ADP [cytosol] + H+ [cytosol] + Phosphate [cytosol] + Zinc [periplasm]
   Genes: WP_083765248.1

27. Zinc transport in via permease (no H+)
   Zinc [periplasm] => Zinc [cytosol]
   Genes: WP_012281480.1

28. Zinc (Zn+2) transport out via proton antiport (periplasm)
   Zinc [cytosol] + H+ [periplasm] => H+ [cytosol] + Zinc [periplasm]
   Genes: WP_012282904.1

Genes: WP_083765248.1, WP_012282904.1, WP_012281480.1, WP_041313827.1, WP_041313002.1, WP_012282076.1, WP_012282630.1, WP_012283984.1, WP_012283985.1, WP_012283986.1, WP_012283758.1, WP_012281932.1, WP_012281934.1, WP_012281936.1, WP_049754030.1

Subsystem: Inorganic Ion Transport and Metabolism